Protoporphyrin-IX biosynthesis in Vibrio nigripulchritudo

Class: Porphyrin-containing compound metabolism. Proteins placed by automatic annotation (unreviewed entries).

Sub-pathway: 5-aminolevulinate from L-glutamyl-tRNA(Glu)
Step 1 of 2: glutamyl-tRNA reductase (EC 1.2.1.70). Genes: hemA (VIBNI_A2681, U4KDW9)
  (S)-4-amino-5-oxopentanoate + tRNA(Glu) + NADP(+) = L-glutamyl-tRNA(Glu) + NADPH + H(+) [RHEA:12344]
Step 2 of 2: glutamate-1-semialdehyde 2,1-aminomutase (EC 5.4.3.8). Genes: hemL (VIBNI_A2817, U4K8E0)
  (S)-4-amino-5-oxopentanoate = 5-aminolevulinate [RHEA:14265]

Sub-pathway: coproporphyrinogen-III from 5-aminolevulinate
Step 1 of 4: porphobilinogen synthase (EC 4.2.1.24). Genes: hemB (VIBNI_A3407, U4K9L1)
  2 5-aminolevulinate = porphobilinogen + 2 H2O + H(+) [RHEA:24064]
Step 2 of 4: hydroxymethylbilane synthase (EC 2.5.1.61). Genes: hemC (VIBNI_A3771, U4KAF1)
  4 porphobilinogen + H2O = hydroxymethylbilane + 4 NH4(+) [RHEA:13185]
Step 3 of 4: uroporphyrinogen-III synthase (EC 4.2.1.75). Genes: VIBNI_A3772 (U4K3A1)
  hydroxymethylbilane = uroporphyrinogen III + H2O [RHEA:18965]
Step 4 of 4: uroporphyrinogen decarboxylase (EC 4.1.1.37). Genes: hemE (VIBNI_A3322, U4KFB5)
  uroporphyrinogen III + 4 H(+) = coproporphyrinogen III + 4 CO2 [RHEA:19865]

Sub-pathway: protoporphyrinogen-IX from coproporphyrinogen-III (AdoMet route)
Step 1 of 1: coproporphyrinogen dehydrogenase (EC 1.3.98.3). Genes: hemN (VIBNI_A3398, U4K9Q1)
  coproporphyrinogen III + 2 S-adenosyl-L-methionine = protoporphyrinogen IX + 2 5'-deoxyadenosine + 2 L-methionine + 2 CO2 [RHEA:15425]

Sub-pathway: protoporphyrinogen-IX from coproporphyrinogen-III (O2 route)
Step 1 of 1: coproporphyrinogen oxidase (EC 1.3.3.3). Genes: hemF (VIBNI_A3828, U4KHR7)
  coproporphyrinogen III + O2 + 2 H(+) = protoporphyrinogen IX + 2 CO2 + 2 H2O [RHEA:18257]

Sub-pathway: protoporphyrin-IX from protoporphyrinogen-IX
Step 1 of 1: protoporphyrinogen IX dehydrogenase (quinone) (EC 1.3.5.3). Genes: hemG (VIBNI_A0035, U4KC44)
  protoporphyrinogen IX + 3 a menaquinone = protoporphyrin IX + 3 a menaquinol [RHEA:27409]
  protoporphyrinogen IX + 3 a quinone = protoporphyrin IX + 3 a quinol [RHEA:65032]
  protoporphyrinogen IX + 3 a ubiquinone = protoporphyrin IX + 3 a ubiquinol [RHEA:63936]
